Pathway: beta-Lactam resistance - Paraburkholderia phymatum
KEGG pathway bph01501
Organism: Paraburkholderia phymatum (Prokaryotes > Bacteria > Betaproteobacteria > Paraburkholderia)
Projected from a reference pathway through KEGG orthologs, so not all of it need apply to this organism.
Class: Human Diseases > Drug resistance: antimicrobial

## Interactions and regulation (reference wiring, genes placed by orthology)
  UDPMurNAc(oyl-L-Ala-D-gamma-Glu-L-Lys-D-Ala-D-Ala) inhibits Bphy_1165 [ampR].
  Bphy_3288 [ompU] activates beta-Lactam antibiotics.
  beta-Lactam antibiotics inhibits Bphy_1268 [mrcA]/Bphy_3899 [mrcA]/Bphy_2799 [mrcA], Bphy_0049 [mrdA], Bphy_3824 [ftsI]/Bphy_2679 [ftsI] and the complex of Bphy_7711 [acrB] group (Bphy_7711 [acrB], Bphy_5504 [acrB], Bphy_0648 [acrB], Bphy_0479 [acrB], Bphy_3491 [acrB], Bphy_2411 [acrB]) + Bphy_0647 [acrA] group (Bphy_0647 [acrA], Bphy_0478 [acrA], Bphy_5503 [acrA], Bphy_7712 [acrA], Bphy_2410 [acrA], Bphy_3492 [acrA], Bphy_7211 [acrA]) + Bphy_3453 [tolC] group (Bphy_3453 [tolC], Bphy_0480 [oprM], Bphy_0649 [oprM], Bphy_3490 [oprM], Bphy_5505 [oprM], Bphy_3507 [oprM]).
  beta-Lactam antibiotics indirectly activates Bphy_0059 [ampG] and Bphy_4505 [oppA] group (Bphy_4505 [oppA], Bphy_4504 [oppB], Bphy_4503 [oppC], Bphy_4502 [oppD], Bphy_4501 [oppF]).
  Bphy_4505 [oppA] group indirectly activates Bphy_0846 [nagZ].
  Bphy_0059 [ampG] indirectly activates Bphy_0846 [nagZ].
  Bphy_0846 [nagZ] indirectly inhibits Bphy_1165 [ampR].
  Bphy_2229 [penP]/Bphy_1164 [penP] inhibits beta-Lactam antibiotics.

## Genes
  Bphy_3288: porin Gram-negative type [K08720]
  Bphy_0059: major facilitator superfamily MFS_1 [K08218]
  Bphy_0846: Beta-N-acetylhexosaminidase [K01207; EC 3.2.1.52]
  Bphy_1165: transcriptional regulator, LysR family [K17850]
  Bphy_4505: extracellular solute-binding protein family 5 [K15580]
  Bphy_4504: Alkaline phosphatase [K15581]
  Bphy_4503: binding-protein-dependent transport systems inner membrane component [K15582]
  Bphy_4502: oligopeptide/dipeptide ABC transporter, ATPase subunit [K15583]
  Bphy_4501: oligopeptide/dipeptide ABC transporter, ATPase subunit [K10823]
  Bphy_2229: Beta-lactamase [K17836; EC 3.5.2.6]
  Bphy_1164: Beta-lactamase [K17836; EC 3.5.2.6]
  Bphy_0647: efflux transporter, RND family, MFP subunit [K03585]
  Bphy_0478: efflux transporter, RND family, MFP subunit [K03585]
  Bphy_5503: efflux transporter, RND family, MFP subunit [K03585]
  Bphy_7712: efflux transporter, RND family, MFP subunit [K03585]
  Bphy_2410: efflux transporter, RND family, MFP subunit [K03585]
  Bphy_3492: efflux transporter, RND family, MFP subunit [K03585]
  Bphy_7211: efflux transporter, RND family, MFP subunit [K03585]
  Bphy_7711: acriflavin resistance protein [K18138]
  Bphy_5504: transporter, hydrophobe/amphiphile efflux-1 (HAE1) family [K18138]
  Bphy_0648: transporter, hydrophobe/amphiphile efflux-1 (HAE1) family [K18138]
  Bphy_0479: transporter, hydrophobe/amphiphile efflux-1 (HAE1) family [K18138]
  Bphy_3491: transporter, hydrophobe/amphiphile efflux-1 (HAE1) family [K18138]
  Bphy_2411: acriflavin resistance protein [K18138]
  Bphy_0480: RND efflux system, outer membrane lipoprotein, NodT family [K18139]
  Bphy_0649: RND efflux system, outer membrane lipoprotein, NodT family [K18139]
  Bphy_3490: RND efflux system, outer membrane lipoprotein, NodT family [K18139]
  Bphy_5505: RND efflux system, outer membrane lipoprotein, NodT family [K18139]
  Bphy_3507: RND efflux system, outer membrane lipoprotein, NodT family [K18139]
  Bphy_3453: type I secretion outer membrane protein, TolC family [K12340]
  Bphy_1268: penicillin-binding protein, 1A family [K05366; EC 2.4.99.28, 3.4.16.4]
  Bphy_3899: Peptidoglycan glycosyltransferase [K05366; EC 2.4.99.28, 3.4.16.4]
  Bphy_2799: penicillin-binding protein, 1A family [K05366; EC 2.4.99.28, 3.4.16.4]
  Bphy_0049: penicillin-binding protein 2 [K05515; EC 3.4.16.4]
  Bphy_3824: Peptidoglycan glycosyltransferase [K03587; EC 3.4.16.4]
  Bphy_2679: Peptidoglycan glycosyltransferase [K03587; EC 3.4.16.4]
